Iron-sulfur cluster biosynthesis in Brumicola nitratireducens FR1064

Class: Cofactor biosynthesis. Proteins placed by automatic annotation (unreviewed entries).

Member: cysteine desulfurase (EC 2.8.1.7). Genes: iscS (GNIT_1019, G4QK34)
  (sulfur carrier)-H + L-cysteine = (sulfur carrier)-SH + L-alanine [RHEA:43892]
